Organism: Homo sapiens
Evidence: text mining, prediction, high-throughput screens or automatic expansion of pathway diagrams; not curated as such by hand

Text-mined or predicted regulation:
Transcription factors without a cited paper, each regulates transcription of [this gene product]: CEBPA, ESR1, FOS, GATA2 [PAZAR, DoRothEA confidence D]; SOX2 [HOCOMOCO, JASPAR, PAZAR, DoRothEA confidence C]

Intercellular roles and location: intracellular

Target: SPATA31G1
Identifier: Q5VYM1
Protein name: Spermatogenesis-associated protein 31G1